glutathione-mediated detoxification II in Roseitalea porphyridii
Subsystem of Roseitalea-porphyridii (paromita98/RECONSTRUCTION-OF-GENOME-SCALE-METABOLIC-MODEL), a genome-scale metabolic model of Roseitalea porphyridii. It holds 8 reactions and 3 genes.

1. glutathione gamma-glutamylaminopeptidase (rxn00350_c0), EC 3.4.19.13
   H2O + GSH => L-Glutamate + Cys-Gly  (cytosol)
   Genes: NZ_CP036532_1_1247992_1246370

2. L-Cysteine hydrogen-sulfide-lyase (deaminating; pyruvate-forming) (rxn00566_c0), EC 4.4.1.13, 4.4.1.6, 4.4.1.8
   H2O + L-Cysteine => H+ + Pyruvate + NH3 + H2S  (cytosol)
   Genes: NZ_CP036532_1_393568_394593

3. L-Cystine L-Cysteine-lyase (deaminating) (rxn01735_c0), EC 4.4.1.13, 4.4.1.6, 4.4.1.8
   H2O + L-Cystine <=> Pyruvate + NH3 + Thiocysteine  (cytosol)
   Genes: NZ_CP036532_1_393568_394593

4. Cystathionine L-homocysteine-lyase (deaminating) (rxn00950_c0), EC 4.4.1.13, 4.4.1.6, 4.4.1.8
   H2O + Cystathionine => Pyruvate + NH3 + Homocysteine  (cytosol)
   Genes: NZ_CP036532_1_2089901_2091067

5. Selenocystathionine L-homocysteine-lyase (deaminating) (rxn03379_c0), EC 4.4.1.13, 4.4.1.6, 4.4.1.8
   H2O + Selenocystathionine => Pyruvate + NH3 + Selenohomocysteine  (cytosol)
   Genes: NZ_CP036532_1_2089901_2091067

6. S-Alkyl-L-cysteine alkylthiol-lyase (deaminating) (rxn06282_c0), EC 4.4.1.13, 4.4.1.6, 4.4.1.8
   H2O + H+ + S-Alkyl-L-cysteine => Pyruvate + NH3 + Alkyl thiol  (cytosol)
   Genes: NZ_CP036532_1_2089901_2091067

7. RS-CH2-CH(NH3+)COO- thiol-lyase (deaminating) (rxn06404_c0), EC 4.4.1.13, 4.4.1.6, 4.4.1.8
   H2O + H+ + S-Aryl-L-cysteine => Pyruvate + NH3 + RSH  (cytosol)
   Genes: NZ_CP036532_1_2089901_2091067

8. L-cystathionine L-homocysteine-lyase (deaminating; pyruvate-forming) (rxn15166_c0), EC 4.4.1.13, 4.4.1.6, 4.4.1.8
   H2O + (2R)-2-azaniumyl-4-{[(2R)-2-azaniumyl-2-carboxylatoethyl]sulfanyl}butanoate => Pyruvate + NH3 + Homocysteine  (cytosol)
   Genes: NZ_CP036532_1_2089901_2091067